Pathway: Pyruvate metabolism - Verticillium alfalfae
KEGG pathway val00620
Organism: Verticillium alfalfae (Eukaryotes > Fungi > Ascomycetes > Sordariomycetes)
Genes are placed on KEGG's reference pathway by orthology. The organism may not use every step.
Class: Metabolism > Carbohydrate metabolism

Pyruvate oxidation, pyruvate => acetyl-CoA (module M00307, complete in this genome)
1) Pyruvate + Thiamin diphosphate => 2-(alpha-Hydroxyethyl)thiamine diphosphate. Pyruvate + Thiamin diphosphate <=> 2-(alpha-Hydroxyethyl)thiamine diphosphate + CO2 (R00014, EC 1.2.4.1). Catalysed by pyruvate dehydrogenase E1 component subunit alpha: VDBG_08696; pyruvate dehydrogenase E1 component subunit beta: VDBG_01915.
2) 2-(alpha-Hydroxyethyl)thiamine diphosphate + Enzyme N6-(lipoyl)lysine <=> [Dihydrolipoyllysine-residue acetyltransferase] S-acetyldihydrolipoyllysine + Thiamin diphosphate (R03270, EC 1.2.4.1). Catalysed by pyruvate dehydrogenase E1 component subunit alpha: VDBG_08696; pyruvate dehydrogenase E1 component subunit beta: VDBG_01915.
3) [Dihydrolipoyllysine-residue acetyltransferase] S-acetyldihydrolipoyllysine <=> Acetyl-CoA + Enzyme N6-(dihydrolipoyl)lysine. Acetyl-CoA + Enzyme N6-(dihydrolipoyl)lysine <=> CoA + [Dihydrolipoyllysine-residue acetyltransferase] S-acetyldihydrolipoyllysine (R02569, EC 2.3.1.12). Catalysed by pyruvate dehydrogenase E2 component (dihydrolipoyllysine-residue acetyltransferase): VDBG_08499.
  Alternative to steps 1-3: Pyruvate => Acetyl-CoA. Pyruvate + CoA + NAD+ <=> Acetyl-CoA + CO2 + NADH + H+ (R00209, EC 1.2.1.104). Catalysed by pyruvate dehydrogenase E1 component subunit alpha: VDBG_08696; pyruvate dehydrogenase E1 component subunit beta: VDBG_01915; dihydrolipoyl dehydrogenase: VDBG_09693; pyruvate dehydrogenase E2 component (dihydrolipoyllysine-residue acetyltransferase): VDBG_08499.
4) Enzyme N6-(dihydrolipoyl)lysine <=> Enzyme N6-(lipoyl)lysine. Enzyme N6-(dihydrolipoyl)lysine + NAD+ <=> Enzyme N6-(lipoyl)lysine + NADH + H+ (R07618, EC 1.8.1.4). Catalysed by dihydrolipoyl dehydrogenase: VDBG_09693.

Further reactions
  Oxaloacetate <=> (S)-Malate. (S)-Malate + NAD+ <=> Oxaloacetate + NADH + H+ (R00342, EC 1.1.1.37). Catalysed by malate dehydrogenase: VDBG_08589, VDBG_08654.
  Phosphoenolpyruvate => Pyruvate. ATP + Pyruvate <=> ADP + Phosphoenolpyruvate (R00200, EC 2.7.1.40). Catalysed by pyruvate kinase: VDBG_03977.
  Acetyl-CoA => Acetate. Acetyl-CoA + H2O <=> CoA + Acetate (R00227, EC 3.1.2.1). Catalysed by acetyl-CoA hydrolase: VDBG_01384.
  Acetate <=> Acetyl adenylate. ATP + Acetate <=> Diphosphate + Acetyl adenylate (R00316, EC 6.2.1.1). Catalysed by acetyl-CoA synthetase: VDBG_05406.
  Acetyl adenylate <=> Acetyl-CoA. Acetyl adenylate + CoA <=> AMP + Acetyl-CoA (R00236, EC 6.2.1.1). Catalysed by acetyl-CoA synthetase: VDBG_05406.
  Acetyl-CoA => Acetoacetyl-CoA. 2 Acetyl-CoA <=> CoA + Acetoacetyl-CoA (R00238, EC 2.3.1.9). Catalysed by acetyl-CoA C-acetyltransferase: VDBG_03737, VDBG_04354.
  Acetyl-CoA => (R)-2-Hydroxybutane-1,2,4-tricarboxylate. Acetyl-CoA + H2O + 2-Oxoglutarate <=> (R)-2-Hydroxybutane-1,2,4-tricarboxylate + CoA (R00271, EC 2.3.3.14). Catalysed by homocitrate synthase: VDBG_04044, VDBG_07402.
  Acetyl-CoA => (S)-Malate. (S)-Malate + CoA <=> Acetyl-CoA + H2O + Glyoxylate (R00472, EC 2.3.3.9). Catalysed by malate synthase: VDBG_01777.
  (S)-Malate <=> Pyruvate. (S)-Malate + NAD+ <=> Pyruvate + CO2 + NADH + H+ (R00214, EC 1.1.1.38). Catalysed by malate dehydrogenase (oxaloacetate-decarboxylating): VDBG_09981.
  Pyruvate => Oxaloacetate. ATP + Pyruvate + HCO3- <=> ADP + Orthophosphate + Oxaloacetate (R00344, EC 6.4.1.1). Catalysed by pyruvate carboxylase: VDBG_05024.
  Acetyl-CoA => alpha-Isopropylmalate. alpha-Isopropylmalate + CoA <=> Acetyl-CoA + 3-Methyl-2-oxobutanoic acid + H2O (R01213, EC 2.3.3.13). Catalysed by 2-isopropylmalate synthase: VDBG_06142.
  (R)-Lactate => Pyruvate. (R)-Lactate + 2 Ferricytochrome c <=> Pyruvate + 2 Ferrocytochrome c + 2 H+ (R00197, EC 1.1.2.4). Catalysed by D-lactate dehydrogenase (cytochrome): VDBG_02072, VDBG_07230, VDBG_09035.
  Pyruvate => (R)-Lactate. Pyruvate + (R)-2-Hydroxyglutarate <=> (R)-Lactate + 2-Oxoglutarate (R11593, EC 1.1.99.40). Catalysed by (R)-2-hydroxyglutarate---pyruvate transhydrogenase: VDBG_02828.
  (R)-Lactate <=> Pyruvate. (R)-Lactate + NAD+ <=> Pyruvate + NADH + H+ (R00704, EC 1.1.1.28). Catalysed by D-lactate dehydrogenase: VDBG_02377.
  Phosphoenolpyruvate => Pyruvate. Nucleoside triphosphate + Pyruvate <=> NDP + Phosphoenolpyruvate (R02320, EC 2.7.1.40). Catalysed by pyruvate kinase: VDBG_03977.
  (S)-Malate <=> Fumarate. (S)-Malate <=> Fumarate + H2O (R01082, EC 4.2.1.2). Catalysed by fumarate hydratase, class II: VDBG_02271.
  (S)-Lactate => Pyruvate. (S)-Lactate + 2 Ferricytochrome c <=> Pyruvate + 2 Ferrocytochrome c + 2 H+ (R00196, EC 1.1.2.3). Catalysed by L-lactate dehydrogenase (cytochrome): VDBG_04204, VDBG_05150, VDBG_09108.
  Ethanol <=> Acetaldehyde. Ethanol + NADP+ <=> Acetaldehyde + NADPH + H+ (R00746, EC 1.1.1.2). Catalysed by alcohol dehydrogenase (NADP+): VDBG_02546, VDBG_02968, VDBG_05152, VDBG_06243, VDBG_07696, VDBG_08153.
  Acetaldehyde <=> Acetate. Acetaldehyde + NAD+ + H2O <=> Acetate + NADH + H+ (R00710, EC 1.2.1.3). Catalysed by aldehyde dehydrogenase (NAD+): VDBG_01542, VDBG_02594, VDBG_03953, VDBG_05141, VDBG_08711, VDBG_09176.
  Ethanol <=> Acetaldehyde. Ethanol + NAD+ <=> Acetaldehyde + NADH + H+ (R00754, EC 1.1.1.1). Catalysed by alcohol dehydrogenase, propanol-preferring: VDBG_03060, VDBG_05565, VDBG_06404, VDBG_08437, VDBG_09458.
  (R)-S-Lactoylglutathione <=> Methylglyoxal. (R)-S-Lactoylglutathione <=> Glutathione + Methylglyoxal (R02530, EC 4.4.1.5). Catalysed by lactoylglutathione lyase: VDBG_08010, VDBG_09038.

Compounds on the reference map, across all species
Pyruvate; Acetyl-CoA; Acetate; Oxaloacetate; Succinate; Formate; Thiamin diphosphate; Phosphoenolpyruvate; Malonyl-CoA; Acetaldehyde; Fumarate; (S)-Malate; (S)-Lactate; Acetyl phosphate; (R)-Lactate; Acetoacetyl-CoA; (S)-Lactaldehyde; Ethanol; Methylglyoxal; (R)-Lactaldehyde; (R)-2-Hydroxybutane-1,2,4-tricarboxylate; (R)-2-Ethylmalate; alpha-Isopropylmalate; Acetylenedicarboxylate; (R)-S-Lactoylglutathione; 2-Hydroxyethylenedicarboxylate; 2-(alpha-Hydroxyethyl)thiamine diphosphate; Acetyl adenylate; 2-Propylmalate; Enzyme N6-(lipoyl)lysine; Enzyme N6-(dihydrolipoyl)lysine; [Dihydrolipoyllysine-residue acetyltransferase] S-acetyldihydrolipoyllysine

Modules complete in this genome
  Pyruvate oxidation, pyruvate => acetyl-CoA (M00307)

Related pathways
  Glycolysis / Gluconeogenesis; Citrate cycle (TCA cycle); Fatty acid biosynthesis; Alanine, aspartate and glutamate metabolism; Glycine, serine and threonine metabolism; Valine, leucine and isoleucine biosynthesis; Lysine biosynthesis; Glyoxylate and dicarboxylate metabolism; Propanoate metabolism; Butanoate metabolism; Nicotinate and nicotinamide metabolism
